One subsystem of EMBL GEMs Nocardiopsis dassonvillei subsp dassonvillei DSM 43111, a genome-scale metabolic model of Nocardiopsis dassonvillei subsp dassonvillei DSM 43111: 19 reactions and 18 genes.
The model file names no subsystems; reactions are grouped by the subsystem or pathway that their identifiers have in BiGG, VMH, KEGG or MetaCyc, so a group may be only a fragment of its pathway.

- H2O + (S)-3-Hydroxyisobutyryl-CoA -> CoA + H+ + 3-Hydroxy-2-methylpropanoate in the cytosol. 3-hydroxyisobutyryl-CoA hydrolase (EC 3.1.2.4), no gene assigned.
- NAD+ + 3-Hydroxy-2-methylpropanoate -> H+ + NADH + (S)-Methylmalonate semialdehyde in the cytosol. 3-hydroxyisobutyrate dehydrogenase (EC 1.1.1.35), encoded by WP_013153535.1.
- O2 + 2 Isobutyryl-CoA -> 2 H2O + 2 2-Methylprop-2-enoyl-CoA in the cytosol. Acyl CoA dehydrogenase  isobutyryl CoA (EC 1.3.99.2), encoded by ACSUPP_RS01810 or ACSUPP_RS19645.
- (R)-2,3-Dihydroxy-3-methylbutanoate -> 3-Methyl-2-oxobutanoate + H2O in the cytosol. Dihydroxy-acid dehydratase (2,3-dihydroxy-3-methylbutanoate) (EC 4.2.1.9), encoded by ACSUPP_RS24805 or ilvD.
- 3-Methyl-2-oxobutanoate + Acetyl-CoA + H2O -> 3-Carboxy-3-hydroxy-4-methylpentanoate + CoA + H+ in the cytosol. 2-isopropylmalate synthase (EC 2.3.3.13), encoded by cimA or leuA.
- 2-Isopropylmaleate + H2O <-> 3-Carboxy-3-hydroxy-4-methylpentanoate in the cytosol. 2-isopropylmalate hydratase (EC 4.2.1.33), encoded by leuC and leuD.
- 2-Oxoglutarate + L-Valine <-> 3-Methyl-2-oxobutanoate + L-Glutamate in the cytosol. Valine transaminase (EC 2.6.1.6), encoded by WP_013151233.1 or ACSUPP_RS19610.
- 3-Methyl-2-oxobutanoate + L-Alanine -> Pyruvate + L-Valine in the cytosol. Valine-pyruvate aminotransferase (EC 2.6.1.66), encoded by WP_013152777.1.
- 2-Oxobutanoate + H+ + Pyruvate -> (S)-2-Aceto-2-hydroxybutanoate + CO2 in the cytosol. 2-aceto-2-hydroxybutanoate synthase (EC 2.2.1.6), no gene assigned.
- (S)-2-Aceto-2-hydroxybutanoate + H+ + NADPH <-> (R)-2,3-Dihydroxy-3-methylpentanoate + NADP+ in the cytosol. Ketol-acid reductoisomerase (2-Acetolactate) (EC 1.1.1.86), encoded by WP_019608641.1.
- (R)-2,3-Dihydroxy-3-methylpentanoate -> (S)-3-Methyl-2-oxopentanoate + H2O in the cytosol. Dihydroxy-acid dehydratase (2,3-dihydroxy-3-methylpentanoate) (EC 4.2.1.9), encoded by ACSUPP_RS24805 or ilvD.
- 2-Oxoglutarate + L-Isoleucine <-> (S)-3-Methyl-2-oxopentanoate + L-Glutamate in the cytosol. Isoleucine transaminase (EC 2.6.1.42), encoded by WP_013151233.1 or ACSUPP_RS19610.
- 2-Oxoglutarate + L-Leucine <-> 4-Methyl-2-oxopentanoate + L-Glutamate in the cytosol. Leucine transaminase (EC 2.6.1.67), encoded by WP_013151233.1 or ACSUPP_RS19610.
- H+ + 2 Pyruvate -> (S)-2-Acetolactate + CO2 in the cytosol. Acetolactate synthase (EC 2.2.1.6), encoded by (ACSUPP_RS07090 and ilvN) or (ilvN and ACSUPP_RS15420).
- (R)-2,3-Dihydroxy-3-methylbutanoate + NADP+ <-> (S)-2-Acetolactate + H+ + NADPH in the cytosol. Ketol-acid reductoisomerase (2,3-dihydroxy-3-methylbutanoate) (EC 1.1.1.86), encoded by WP_019608641.1.
- 3-Carboxy-2-hydroxy-4-methylpentanoate + NAD+ -> 3-Carboxy-4-methyl-2-oxopentanoate + H+ + NADH in the cytosol. 3-isopropylmalate dehydrogenase (EC 1.1.1.85), encoded by ACSUPP_RS07070.
- 3-Carboxy-4-methyl-2-oxopentanoate + H+ -> 4-Methyl-2-oxopentanoate + CO2 in the cytosol. 2-Oxo-4-methyl-3-carboxypentanoate decarboxylation (EC 1.1.1.85), spontaneous (no gene).
- 3-Carboxy-2-hydroxy-4-methylpentanoate <-> 2-Isopropylmaleate + H2O in the cytosol. 3-isopropylmalate dehydratase (EC 4.2.1.33), encoded by leuC and leuD.
- L-Threonine -> 2-Oxobutanoate + Ammonium in the cytosol. L-threonine deaminase (EC 4.3.1.19), encoded by WP_013153463.1.

Subsystem: Valine, leucine, and isoleucine metabolism